Organism: Oriolus oriolus. Proteins placed by automatic annotation (unreviewed entries).

Sub-pathway: CDP-diacylglycerol from sn-glycerol 3-phosphate
Step 3 of 3: phosphatidate cytidylyltransferase (EC 2.7.7.41). Genes: Cds1 (ORIORI_R01102, A0A7L1PLZ5)
  a 1,2-diacyl-sn-glycero-3-phosphate + CTP + H(+) = a CDP-1,2-diacyl-sn-glycerol + diphosphate [RHEA:16229]
  1-hexadecanoyl-2-(5Z,8Z,11Z,14Z-eicosatetraenoyl)-sn-glycero-3-phosphate + CTP + H(+) = 1-hexadecanoyl-2-(5Z,8Z,11Z,14Z-eicosatetraenoyl)-sn-glycero-3-cytidine-5'-diphosphate + diphosphate [RHEA:45652]
  1,2-di-(9Z-octadecenoyl)-sn-glycero-3-phosphate + CTP + H(+) = 1,2-di-(9Z-octadecenoyl)-sn-glycero-3-cytidine-5'-diphosphate + diphosphate [RHEA:45676]
  1,2-di-(5Z,8Z,11Z,14Z)-eicosatetraenoyl-sn-glycero-3-phosphate + CTP + H(+) = 1,2-di-(5Z,8Z,11Z,14Z-eicosatetraenoyl)-sn-glycero-3-cytidine-5'-diphosphate + diphosphate [RHEA:45656]
  1-octadecanoyl-2-(9Z-octadecenoyl)-sn-glycero-3-phosphate + CTP + H(+) = 1-octadecanoyl-2-(9Z-octadecenoyl)-sn-glycero-3-cytidine-5'-diphosphate + diphosphate [RHEA:45664]
  1-octadecanoyl-2-(9Z,12Z-octadecadienoyl)-sn-glycero-3-phosphate + CTP + H(+) = 1-octadecanoyl-2-(9Z,12Z-octadecadienoyl)-sn-glycero-3-cytidine-5'-diphosphate + diphosphate [RHEA:45660]
  1-octadecanoyl-2-(5Z,8Z,11Z,14Z-eicosatetraenoyl)-sn-glycero-3-phosphate + CTP + H(+) = 1-octadecanoyl-2-(5Z,8Z,11Z,14Z-eicosatetraenoyl)-sn-glycero-3-cytidine-5'-diphosphate + diphosphate [RHEA:45648]
  1-octadecanoyl-2-(4Z,7Z,10Z,13Z,16Z,19Z-docosahexaenoyl)-sn-glycero-3-phosphate + CTP + H(+) = 1-octadecanoyl-2-(4Z,7Z,10Z,13Z,16Z,19Z-docosahexaenoyl)-sn-glycero-3-cytidine-5'-diphosphate + diphosphate [RHEA:45668]
  1,2-di-(9Z,12Z-octadecadienoyl)-sn-glycero-3-phosphate + CTP + H(+) = 1,2-di-(9Z,12Z-octadecadienoyl)-sn-glycero-3-cytidine-5'-diphosphate + diphosphate [RHEA:45672]
Step 3 of 3: phosphatidate cytidylyltransferase (EC 2.7.7.41). Genes: Cds2 (ORIORI_R01239, A0A7L1PZ73)
  a 1,2-diacyl-sn-glycero-3-phosphate + CTP + H(+) = a CDP-1,2-diacyl-sn-glycerol + diphosphate [RHEA:16229]
  1-octadecanoyl-2-(9Z-octadecenoyl)-sn-glycero-3-phosphate + CTP + H(+) = 1-octadecanoyl-2-(9Z-octadecenoyl)-sn-glycero-3-cytidine-5'-diphosphate + diphosphate [RHEA:45664]
  1-octadecanoyl-2-(5Z,8Z,11Z,14Z-eicosatetraenoyl)-sn-glycero-3-phosphate + CTP + H(+) = 1-octadecanoyl-2-(5Z,8Z,11Z,14Z-eicosatetraenoyl)-sn-glycero-3-cytidine-5'-diphosphate + diphosphate [RHEA:45648]
  1,2-di-(5Z,8Z,11Z,14Z)-eicosatetraenoyl-sn-glycero-3-phosphate + CTP + H(+) = 1,2-di-(5Z,8Z,11Z,14Z-eicosatetraenoyl)-sn-glycero-3-cytidine-5'-diphosphate + diphosphate [RHEA:45656]
  1-octadecanoyl-2-(4Z,7Z,10Z,13Z,16Z,19Z-docosahexaenoyl)-sn-glycero-3-phosphate + CTP + H(+) = 1-octadecanoyl-2-(4Z,7Z,10Z,13Z,16Z,19Z-docosahexaenoyl)-sn-glycero-3-cytidine-5'-diphosphate + diphosphate [RHEA:45668]
  1-hexadecanoyl-2-(5Z,8Z,11Z,14Z-eicosatetraenoyl)-sn-glycero-3-phosphate + CTP + H(+) = 1-hexadecanoyl-2-(5Z,8Z,11Z,14Z-eicosatetraenoyl)-sn-glycero-3-cytidine-5'-diphosphate + diphosphate [RHEA:45652]
  1-octadecanoyl-2-(9Z,12Z-octadecadienoyl)-sn-glycero-3-phosphate + CTP + H(+) = 1-octadecanoyl-2-(9Z,12Z-octadecadienoyl)-sn-glycero-3-cytidine-5'-diphosphate + diphosphate [RHEA:45660]
  1,2-di-(9Z-octadecenoyl)-sn-glycero-3-phosphate + CTP + H(+) = 1,2-di-(9Z-octadecenoyl)-sn-glycero-3-cytidine-5'-diphosphate + diphosphate [RHEA:45676]
  1,2-di-(9Z,12Z-octadecadienoyl)-sn-glycero-3-phosphate + CTP + H(+) = 1,2-di-(9Z,12Z-octadecadienoyl)-sn-glycero-3-cytidine-5'-diphosphate + diphosphate [RHEA:45672]

Pathway: CDP-diacylglycerol biosynthesis (phospholipid metabolism) in Oriolus oriolus.
